Organism: Gossypium hirsutum
Source: MapMan bin assignment (PLAZA 5.0)

Reductase (6):
Gohir.A01G187900, Gohir.A02G074700, Gohir.A08G053050, Gohir.D01G181700, Gohir.D02G081700, Gohir.D08G062600

Nitrite reductase (2):
Gohir.A13G040600 Gohir.D13G039300

MapMan bin: Nutrient uptake > nitrogen assimilation > nitrate assimilation
Identifier: 25.1.3
Parent bin: Nutrient uptake > nitrogen assimilation
Child terms with annotated genes: Nutrient uptake > nitrogen assimilation > nitrate assimilation > nitrate reductase (6); Nutrient uptake > nitrogen assimilation > nitrate assimilation > nitrite reductase (2)
